L-valine biosynthesis in Allochromatium warmingii

Class: Amino-acid biosynthesis. Proteins placed by automatic annotation (unreviewed entries).

Sub-pathway: L-valine from pyruvate
Step 1 of 4: acetolactate synthase (EC 2.2.1.6). Genes: SAMN05421644_11467 (A0A1H3ESQ1), SAMN05421644_12422 (A0A1H3GD47), SAMN05421644_12421 (A0A1H3GDR3)
  2 pyruvate + H(+) = (2S)-2-acetolactate + CO2 [RHEA:25249]
Step 2 of 4: ketol-acid reductoisomerase (NADP(+)) (EC 1.1.1.86); ketol-acid reductoisomerase [NAD(P)(+)] (EC 1.1.1.383). Genes: ilvC (SAMN05421644_12423, A0A1H3GD83)
  (2R)-2,3-dihydroxy-3-methylbutanoate + NADP(+) = (2S)-2-acetolactate + NADPH + H(+) [RHEA:22068]
  (2R,3R)-2,3-dihydroxy-3-methylpentanoate + NADP(+) = (S)-2-ethyl-2-hydroxy-3-oxobutanoate + NADPH + H(+) [RHEA:13493]
Step 3 of 4: dihydroxy-acid dehydratase (EC 4.2.1.9). Genes: ilvD (SAMN05421644_11549, A0A1H3EZC1)
  (2R,3R)-2,3-dihydroxy-3-methylpentanoate = (S)-3-methyl-2-oxopentanoate + H2O [RHEA:27694]
  (2R)-2,3-dihydroxy-3-methylbutanoate = 3-methyl-2-oxobutanoate + H2O [RHEA:24809]
Step 4 of 4: branched-chain-amino-acid transaminase (EC 2.6.1.42). Genes: ilvE (SAMN05421644_1574, A0A1H3JEK8)
  L-valine + 2-oxoglutarate = 3-methyl-2-oxobutanoate + L-glutamate [RHEA:24813]
  L-leucine + 2-oxoglutarate = 4-methyl-2-oxopentanoate + L-glutamate [RHEA:18321]
  L-isoleucine + 2-oxoglutarate = (S)-3-methyl-2-oxopentanoate + L-glutamate [RHEA:24801]
